# Phytohormone action > auxin > transport > auxin efflux transporter (ABCB19)

Organism: Tarenaya hassleriana
Source: MapMan bin assignment (PLAZA 5.0)

Genes assigned to this bin (3):
- THA.LOC104805459
- THA.LOC104823199
- THA.LOC104823913

Identifier: 11.2.4.3
Parent bin: Phytohormone action > auxin > transport
